One subsystem of Path2Models BMID000000141291, a genome-scale metabolic model of Canis familiaris: 7 reactions and 9 genes.
The model assigns no subsystems; reactions are grouped by the KEGG pathway of their KEGG reaction, so a group may be only a fragment of its pathway. Arrows are two-way because the pipeline did not curate directions.

- 2-oxoglutarate + L-phenylalanine <-> keto-phenylpyruvate + L-glutamate in the intracellular. L-Phenylalanine:2-oxoglutarate aminotransferase (EC 2.6.1.1, 2.6.1.24, 2.6.1.42, 2.6.1.5, 2.6.1.57, 2.6.1.58, 2.6.1.60, 2.6.1.7, 2.6.1.9), encoded by TAT or GOT2 or GOT1 or LOC482436 or IL4I1.
- pyruvate + L-phenylalanine <-> keto-phenylpyruvate + L-alanine zwitterion in the intracellular. L-phenylalanine:pyruvate aminotransferase (EC 2.6.1.58), encoded by GOT2 or TAT or LOC482436 or IL4I1 or GOT1.
- H2O + cocaine <-> H(+) + benzoate + ecgonine methyl ester in the intracellular. cocaine benzoylhydrolase (EC 3.1.1.1, 3.1.1.84), encoded by CES1.
- CoA + cocaine <-> ecgonine methyl ester + benzoyl-CoA in the intracellular. R08430 (EC 2.3.1.-), encoded by CES1.
- L-1-piperideine-6-carboxylate <-> L-pipecolate in the intracellular. R08414, encoded by PIPOX.
- H(+) + NH4(+) + 1-methylpyrrolinium + hydrogen peroxide <-> H(+) + N-methylputrescinium(2+) + dioxygen in the intracellular. primary-amine oxidase (EC 1.4.3.21, 1.4.3.6), encoded by AOC3 or AOC3 or AOC2.
- H(+) + H2O + dioxygen + cadaverine <-> H(+) + NH4(+) + hydrogen peroxide + 5-aminopentanal in the intracellular. primary-amine oxidase (EC 1.4.3.21), encoded by AOC3 or AOC3 or AOC2.

Genes: TAT, GOT2, GOT1, LOC482436, IL4I1, CES1, PIPOX, AOC3, AOC2

Subsystem: Tropane, piperidine and pyridine alkaloid biosynthesis